A KEGG organism pathway
Organism: Formicincola oecophyllae (Prokaryotes > Bacteria > Alphaproteobacteria > Formicincola)
Projected from a reference pathway through KEGG orthologs, so not all of it need apply to this organism.

[Reaction sequence 1]
1) beta-D-Glucose 6-phosphate => D-Glucono-1,5-lactone 6-phosphate. beta-D-Glucose 6-phosphate + NADP+ <=> D-Glucono-1,5-lactone 6-phosphate + NADPH + H+ (R02736, EC 1.1.1.363, 1.1.1.49). Catalysed by glucose-6-phosphate 1-dehydrogenase: zwf (E3E12_00960). Alternatively: beta-D-Glucose 6-phosphate + NAD+ <=> D-Glucono-1,5-lactone 6-phosphate + NADH + H+ (R10907, EC 1.1.1.363). Catalysed by glucose-6-phosphate 1-dehydrogenase: zwf.
2) D-Glucono-1,5-lactone 6-phosphate => 6-Phospho-D-gluconate. D-Glucono-1,5-lactone 6-phosphate + H2O <=> 6-Phospho-D-gluconate (R02035, EC 3.1.1.31). Catalysed by 6-phosphogluconolactonase: pgl (E3E12_05875); 6-phosphogluconolactonase: E3E12_00595.
3) 6-Phospho-D-gluconate => D-Ribulose 5-phosphate. 6-Phospho-D-gluconate + NADP+ <=> D-Ribulose 5-phosphate + CO2 + NADPH + H+ (R01528, EC 1.1.1.44). Catalysed by 6-phosphogluconate dehydrogenase: gnd (E3E12_05865). Alternatively: 6-Phospho-D-gluconate + NAD+ <=> D-Ribulose 5-phosphate + CO2 + NADH + H+ (R10221, EC 1.1.1.343). Catalysed by 6-phosphogluconate dehydrogenase: gnd.

[Reaction sequence 2]
1) beta-D-Glucose 6-phosphate => D-Glucono-1,5-lactone 6-phosphate. Reaction R02736 (zwf), as in step 1 of reaction sequence 1.
2) D-Glucono-1,5-lactone 6-phosphate => 6-Phospho-D-gluconate. Reaction R02035 (pgl, E3E12_00595), as in step 2 of reaction sequence 1.
3) 6-Phospho-D-gluconate => 2-Dehydro-3-deoxy-6-phospho-D-gluconate. 6-Phospho-D-gluconate <=> 2-Dehydro-3-deoxy-6-phospho-D-gluconate + H2O (R02036, EC 4.2.1.12). Catalysed by phosphogluconate dehydratase: E3E12_07485.
4) 2-Dehydro-3-deoxy-6-phospho-D-gluconate <=> D-Glyceraldehyde 3-phosphate + Pyruvate (R05605, EC 4.1.2.14). Catalysed by 2-dehydro-3-deoxyphosphogluconate aldolase / (4S)-4-hydroxy-2-oxoglutarate aldolase: eda (E3E12_07490).

[Reaction sequence 3 (genes listed for only part of it)]
1) beta-D-Glucose 6-phosphate => D-Glucono-1,5-lactone 6-phosphate. Reaction R02736 (zwf), as in step 1 of reaction sequence 1. Alternatively: Reaction R10907 (zwf), as in step 1 of reaction sequence 1.
2) D-Glucono-1,5-lactone 6-phosphate => 6-Phospho-D-gluconate. Reaction R02035 (pgl, E3E12_00595), as in step 2 of reaction sequence 1.
3) 6-Phospho-D-gluconate => D-Ribulose 5-phosphate. Reaction R01528 (gnd), as in step 3 of reaction sequence 1. Alternatively: Reaction R10221 (gnd), as in step 3 of reaction sequence 1.
4) D-Ribulose 5-phosphate <=> D-Xylulose 5-phosphate (R01529, EC 5.1.3.1). Catalysed by ribulose-phosphate 3-epimerase: rpe (E3E12_03735).
5) From the product of step 3: D-Ribulose 5-phosphate <=> D-Ribose 5-phosphate. D-Ribose 5-phosphate <=> D-Ribulose 5-phosphate (R01056, EC 5.3.1.6). Catalysed by ribose 5-phosphate isomerase A: rpiA (E3E12_05880).
6) D-Ribose 5-phosphate + D-Xylulose 5-phosphate <=> Sedoheptulose 7-phosphate + D-Glyceraldehyde 3-phosphate. Sedoheptulose 7-phosphate + D-Glyceraldehyde 3-phosphate <=> D-Ribose 5-phosphate + D-Xylulose 5-phosphate (R01641, EC 2.2.1.1). Catalysed by transketolase: tkt (E3E12_05855).
7) Sedoheptulose 7-phosphate + D-Glyceraldehyde 3-phosphate <=> D-Erythrose 4-phosphate + D-Fructose 6-phosphate. Reaction R08575. No gene is listed for this step.
8) D-Erythrose 4-phosphate + D-Xylulose 5-phosphate <=> D-Fructose 6-phosphate + D-Glyceraldehyde 3-phosphate. D-Fructose 6-phosphate + D-Glyceraldehyde 3-phosphate <=> D-Erythrose 4-phosphate + D-Xylulose 5-phosphate (R01067, EC 2.2.1.1). Catalysed by transketolase: tkt.
9) D-Fructose 6-phosphate <=> alpha-D-Glucose 6-phosphate. alpha-D-Glucose 6-phosphate <=> D-Fructose 6-phosphate (R13199, EC 5.3.1.9). Catalysed by glucose-6-phosphate isomerase: E3E12_05860.
10) alpha-D-Glucose 6-phosphate <=> beta-D-Glucose 6-phosphate (R02739, EC 5.3.1.9). Catalysed by glucose-6-phosphate isomerase: E3E12_05860.

[Further reactions]
* D-Ribose 5-phosphate <=> 5-Phospho-alpha-D-ribose 1-diphosphate. ATP + D-Ribose 5-phosphate <=> AMP + 5-Phospho-alpha-D-ribose 1-diphosphate (R01049, EC 2.7.6.1). Catalysed by ribose-phosphate pyrophosphokinase: E3E12_04300.
* alpha-D-Glucose 6-phosphate <=> beta-D-Fructose 6-phosphate (R02740, EC 5.3.1.9). Catalysed by glucose-6-phosphate isomerase: E3E12_05860.
* D-Gluconic acid => 6-Phospho-D-gluconate. ATP + D-Gluconic acid <=> ADP + 6-Phospho-D-gluconate (R01737, EC 2.7.1.12). Catalysed by gluconokinase: E3E12_05885.
* D-Gluconic acid => 2-Keto-D-gluconic acid. D-Gluconic acid + FAD <=> 2-Keto-D-gluconic acid + FADH2 (R01741, EC 1.1.99.3). Catalysed by gluconate 2-dehydrogenase alpha chain: E3E12_03575; gluconate 2-dehydrogenase gamma chain: E3E12_03570; gluconate 2-dehydrogenase (acceptor) , cytochrome c subunit: E3E12_03580.
* beta-D-Glucose <=> D-Glucono-1,5-lactone. beta-D-Glucose + NAD+ <=> D-Glucono-1,5-lactone + NADH + H+ (R01520, EC 1.1.1.47). Catalysed by glucose 1-dehydrogenase: E3E12_00260, E3E12_00265.
* beta-D-Glucose <=> D-Glucono-1,5-lactone. beta-D-Glucose + NADP+ <=> D-Glucono-1,5-lactone + NADPH + H+ (R01521, EC 1.1.1.47). Catalysed by glucose 1-dehydrogenase: E3E12_00260, E3E12_00265.

Name of this pathway: Pentose phosphate pathway - Formicincola oecophyllae
KEGG pathway swf00030
Class: Metabolism > Carbohydrate metabolism

[Modules complete in this genome]
* PRPP biosynthesis, ribose-5P => PRPP (M00005)
* Pentose phosphate pathway, oxidative phase, glucose-6P => ribulose-5P (M00006)
* Entner-Doudoroff pathway, glucose-6P => glyceraldehyde-3P + pyruvate (M00008)
